# Carbohydrate metabolism > nucleotide sugar biosynthesis > UDP-L-arabinose biosynthesis > salvage biosynthesis

Organism: Hordeum vulgare
Source: MapMan bin assignment (PLAZA 5.0)

Carbohydrate metabolism > nucleotide sugar biosynthesis > UDP-L-arabinose biosynthesis > salvage biosynthesis > L-arabinose kinase (2):
Horvu_MOREX_7H01G577500 Horvu_MOREX_6H01G135800

Identifier: 3.13.7.2
Parent bin: Carbohydrate metabolism > nucleotide sugar biosynthesis > UDP-L-arabinose biosynthesis
Child terms with annotated genes: Carbohydrate metabolism > nucleotide sugar biosynthesis > UDP-L-arabinose biosynthesis > salvage biosynthesis > L-arabinose kinase (2)
